Glycine, serine and threonine metabolism - Carnobacterium viridans
KEGG pathway cvd00260
Organism: Carnobacterium viridans (Prokaryotes > Bacteria > Bacilli > Carnobacterium)
The steps and any description are KEGG's general ones. This genome's genes are matched to them by orthology.
Only part of this genome's gene assignments is listed here.
Class: Metabolism > Amino acid metabolism

## Glycine cleavage system (module M00621, complete in this genome)
1) Glycine + Lipoylprotein <=> [Protein]-S8-aminomethyldihydrolipoyllysine + CO2 (R03425, EC 1.4.4.2). Catalysed by glycine cleavage system P protein (glycine dehydrogenase) subunit 1: gcvPA (LHA31_10515); glycine cleavage system P protein (glycine dehydrogenase) subunit 2: gcvPB (LHA31_10520).
2) [Protein]-S8-aminomethyldihydrolipoyllysine + Tetrahydrofolate <=> Dihydrolipoylprotein + 5,10-Methylenetetrahydrofolate + Ammonia (R04125, EC 2.1.2.10). Catalysed by glycine cleavage system T protein (aminomethyltransferase): gcvT (LHA31_10505).
3) Dihydrolipoylprotein => Lipoylprotein. Dihydrolipoylprotein + NAD+ <=> Lipoylprotein + NADH + H+ (R03815, EC 1.8.1.4). Catalysed by dihydrolipoyl dehydrogenase: lpdA (LHA31_02155), lpdA (LHA31_11915).
4) From the substrate of step 2: Glycine + Tetrahydrofolate => Ammonia + 5,10-Methylenetetrahydrofolate. Glycine + Tetrahydrofolate + NAD+ <=> 5,10-Methylenetetrahydrofolate + Ammonia + CO2 + NADH + H+ (R01221, EC 1.4.1.27). Catalysed by glycine cleavage system P protein (glycine dehydrogenase) subunit 1: gcvPA; glycine cleavage system P protein (glycine dehydrogenase) subunit 2: gcvPB; dihydrolipoyl dehydrogenase: lpdA; glycine cleavage system T protein (aminomethyltransferase): gcvT; glycine cleavage system H protein: LHA31_04905.

## Serine biosynthesis, glycerate-3P => serine (module M00020, partly present)
1) 3-Phospho-D-glycerate <=> 3-Phosphonooxypyruvate. 3-Phospho-D-glycerate + NAD+ <=> 3-Phosphonooxypyruvate + NADH + H+ (R01513, EC 1.1.1.95). Catalysed by D-3-phosphoglycerate dehydrogenase / 2-oxoglutarate reductase: LHA31_07925.
2) 3-Phosphonooxypyruvate <=> O-Phospho-L-serine. O-Phospho-L-serine + 2-Oxoglutarate <=> 3-Phosphonooxypyruvate + L-Glutamate (R04173, EC 2.6.1.52). Catalysed by phosphoserine aminotransferase: serC (LHA31_05020).
3) O-Phospho-L-serine => L-Serine. Reaction R00582.

## Further reactions
O-Phospho-L-homoserine => L-Threonine. O-Phospho-L-homoserine + H2O <=> L-Threonine + Orthophosphate (R01466, EC 4.2.3.1). Catalysed by threonine synthase: thrC (LHA31_03080).
2-Phospho-D-glycerate <=> 3-Phospho-D-glycerate (R01518, EC 5.4.2.11, 5.4.2.12). Catalysed by 2,3-bisphosphoglycerate-dependent phosphoglycerate mutase: LHA31_08430, gpmA (LHA31_09995); 2,3-bisphosphoglycerate-independent phosphoglycerate mutase: gpmI (LHA31_05125).

## Modules complete in this genome
Glycine cleavage system (M00621)
